RNA processing > RNA surveillance > non-canonical RNA decapping and decay > exoribonuclease (RAT1/XRN2)
Arabidopsis thaliana, MapMan bin assignment (PLAZA 5.0)

Identifier: 16.4.3.2
Parent bin: RNA processing > RNA surveillance > non-canonical RNA decapping and decay

Genes assigned to this bin (2):
- XRN2 (exoribonuclease 2)
- XRN3 (5'-3' exoribonuclease 3)
